# Multi-process regulation > phosphatidylinositol and inositol phosphate system > biosynthesis > myo-inositol-1-phosphate synthase (MIPS)

Organism: Solanum lycopersicum
Source: MapMan bin assignment (MapMan store resource 539)

Genes assigned to this bin (3):
- IPS (inositol-3-phosphate synthase)
- LOC543809 (inositol-3-phosphate synthase)
- Solyc04g050820

Identifier: 27.6.1.3
Parent bin: Multi-process regulation > phosphatidylinositol and inositol phosphate system > biosynthesis
